Organism: Gallus gallus

Inferred computationally, by protein orthology, from the curated human pathway; names of forms and residue numbers follow that pathway's proteins.

Steps, following the curated links (steps without a link are placed after those that make their inputs):

Step 1. GLUT2 (SLC2A2) tetramer transports Glc from extracellular region to cytosol
Inputs: Glc [extracellular region]
Outputs: Glc [cytosol]
Catalysed by: GLUT2 / SLC2A2 tetramer [plasma membrane], D-glucose transmembrane transporter activity
Where:
  Glc = D-glucopyranose
  GLUT2 / SLC2A2 tetramer = complex of 4 SLC2A2
PMID: 10987651, 9354798, 9751501, 8457197, 11780755

Step 2. SLC45A3 transports Glc from extracellular region to cytosol
Inputs: Glc [extracellular region]
Outputs: Glc [cytosol]
Catalysed by: SLC45A3 [plasma membrane], sugar transmembrane transporter activity
PMID: 14997204, 22521588, 11245466

Step 3. Glucose transport by class III GLUTs
Inputs: Glc [extracellular region]
Outputs: Glc [cytosol]
Catalysed by: GLUT6,8,10,12 [plasma membrane], D-glucose transmembrane transporter activity
Where:
  GLUT6,8,10,12 = any of SLC2A10, SLC2A12, SLC2A6, SLC2A8
PMID: 10970791, 11832379, 16550171, 11247674, 10821868

Step 4. GLUT4 (SLC2A4) tetramer transports Glc from extracellular region to cytosol
Inputs: Glc [extracellular region]
Outputs: Glc [cytosol]
Catalysed by: GLUT4 / SLC2A4 tetramer [plasma membrane], D-glucose transmembrane transporter activity
Where:
  GLUT4 / SLC2A4 tetramer = complex of 4 A0A8V0X5D3
PMID: 11994746, 1918382, 1756912, 2656669

Step 5. GLUT3 (SLC2A3) tetramer transports Glc from extracellular region to cytosol
Inputs: Glc [extracellular region]
Outputs: Glc [cytosol]
Catalysed by: GLUT3 / SLC2A3 tetramer [plasma membrane], D-glucose transmembrane transporter activity
Where:
  GLUT3 / SLC2A3 tetramer = complex of 4 SLC2A14(1-496)
PMID: 8457197

Step 6. Co-transport (influx) of glucose and Na+ ions by SLC5As, NAGLT1
Inputs: Na+ [extracellular region] + Glc [extracellular region]
Outputs: Glc [cytosol] + Na+ [cytosol]
Catalysed by: SLC5As, NAGLT1 [plasma membrane], D-glucose:sodium symporter activity
Where:
  SLC5As, NAGLT1 = any of LOC112530906, SLC5A1(1-659), SLC5A9, MFSD4B
PMID: 12590146, 14614622, 1415574

Step 7. GLUT14 (SLC2A14) tetramer transports Glc from extracellular region to cytosol
Inputs: Glc [extracellular region]
Outputs: Glc [cytosol]
Catalysed by: GLUT14 / SLC2A14 tetramer [plasma membrane], D-glucose transmembrane transporter activity
Where:
  GLUT14 / SLC2A14 tetramer = complex of 4 SLC2A14(1-520)
PMID: 12504846

Step 8. Glucose is secreted across the plasma membrane
Inputs: Glc [cytosol]
Outputs: Glc [extracellular region]
Catalysed by: GLUT2 / SLC2A2 tetramer [plasma membrane], D-glucose transmembrane transporter activity
PMID: 9354798, 9751501, 8457197

Step 9. SLC5A2 cotransports Na+ and glucose from extracellular region to cytosol
Inputs: Na+ [extracellular region] + Glc [extracellular region]
Outputs: Glc [cytosol] + Na+ [cytosol]
Catalysed by: LOC112530906 [plasma membrane], D-glucose:sodium symporter activity
PMID: 11133510, 20616166, 15607332, 12885248, 14614622

Step 10. GLUT1:ATP tetramer dissociates to GLUT1 tetramer and 4xATP
Inputs: GLUT1:ATP tetramer [plasma membrane]
Outputs: 4 ATP [cytosol] + GLUT1 / SLC2A1 tetramer [plasma membrane]
Where:
  GLUT1:ATP tetramer = complex of ATP, GLUT1 / SLC2A1 tetramer
  GLUT1 / SLC2A1 tetramer = complex of 4 SLC2A1
PMID: 17635959
Next: step 12

Step 11. GLUT1 tetramer binds 4xATP
Inputs: 4 ATP [cytosol] + GLUT1 / SLC2A1 tetramer [plasma membrane]
Outputs: GLUT1:ATP tetramer [plasma membrane]
PMID: 17635959

Step 12. GLUT1 (SLC2A1) tetramer transports Glc from extracellular region to cytosol
Inputs: Glc [extracellular region]
Outputs: Glc [cytosol]
Catalysed by: GLUT1 / SLC2A1 tetramer [plasma membrane], D-glucose transmembrane transporter activity
Inhibited by: ATP [cytosol]
PMID: 15902306, 11681785, 11425315

Step 13. SLC5A10 cotransports Na+ with Man, Fru from extracellular region to cytosol
Inputs: Na+ [extracellular region] + Fru, Man [extracellular region]
Outputs: Fru, Man [cytosol] + Na+ [cytosol]
Catalysed by: SLC5A10 [plasma membrane], solute:sodium symporter activity
Where:
  Fru, Man = any of Fru, Man
  Fru = D-fructose
  Man = D-mannopyranose
PMID: 22212718
Leads on, in another pathway, to: HK1 phosphorylates Mannose to Man6P

Step 14. SLC5A2 binds gliflozins
Inputs: LOC112530906 [plasma membrane] + gliflozins [extracellular region]
Outputs: SLC5A2:gliflozins [plasma membrane]
Where:
  gliflozins = any of MK-8835, TA-7284, BMS-512148, LX4211, BI 10773, CSG452, ASP1941
  MK-8835 = ertugliflozin [Guide to Pharmacology:8376]
  TA-7284 = canagliflozin [Guide to Pharmacology:4582]
  BMS-512148 = dapagliflozin [Guide to Pharmacology:4594]
  LX4211 = sotagliflozin [Guide to Pharmacology:8312]
  BI 10773 = empagliflozin [Guide to Pharmacology:4754]
  CSG452 = tofogliflozin [Guide to Pharmacology:9395]
  ASP1941 = ipragliflozin [Guide to Pharmacology:9394]
  SLC5A2:gliflozins = complex of LOC112530906, gliflozins
PMID: 22355316, 26246672, 21940664, 22739142, 21985634, 32627380, 20518806, 17050778, 31400090, 22889351, 18063724, 21449606, 22139434

Step 15. Co-transport (influx) of glucose/mannose and Na+ ions by SGLT4
Inputs: hexoses transported by SGLT4 [extracellular region] + Na+ [extracellular region]
Outputs: hexoses transported by SGLT4 [cytosol] + Na+ [cytosol]
Catalysed by: SLC5A9 [plasma membrane], low-affinity D-glucose:sodium symporter activity
Where:
  hexoses transported by SGLT4 = any of Glc, Man
PMID: 15607332
Leads on, in another pathway, to: HK1 phosphorylates Mannose to Man6P

Step 16. SLC2A9 transports Fru, Glc, urate
Inputs: Fru,Glc,urate [extracellular region]
Outputs: Fru,Glc,urate [cytosol]
Catalysed by: SLC2A9 [plasma membrane], transmembrane transporter activity
Where:
  Fru,Glc,urate = any of Fru, Glc, urate
  urate = 7,9-dihydro-1H-purine-2,6,8(3H)-trione
PMID: 10860667, 18327257, 14739288

Step 17. GLUT7 and GLUT11 transport glucose and fructose
Inputs: hexoses transported by GLUT7/11 [extracellular region]
Outputs: hexoses transported by GLUT7/11 [cytosol]
Catalysed by: GLUT7/11 [plasma membrane], sugar transmembrane transporter activity
Where:
  hexoses transported by GLUT7/11 = any of Fru, Glc
  GLUT7/11 = any of SLC2A11, SLC2A5(1-512)
PMID: 11583593, 11741323, 15033637, 16154905

Members (17): A0A8V0X5D3, LOC112530906, MFSD4B, SLC2A1, SLC2A10, SLC2A11, SLC2A12, SLC2A14, SLC2A2, SLC2A5, SLC2A6, SLC2A8, SLC2A9, SLC45A3, SLC5A1, SLC5A10, SLC5A9

These steps make up the pathway: Cellular hexose transport
Reactome R-GGA-189200; GO: hexose transmembrane transport (GO:0008645)

Part of: SLC-mediated transmembrane transport

PMID: 11780753, 12568659, 15546855, 16186415, 18660845